Biotin biosynthesis in Hydrogenophaga borbori

Class: Cofactor biosynthesis. Proteins placed by automatic annotation (unreviewed entries).

Sub-pathway: 7,8-diaminononanoate from 8-amino-7-oxononanoate (SAM route)
Step 1 of 1: adenosylmethionine--8-amino-7-oxononanoate transaminase (EC 2.6.1.62). Genes: bioA (DY262_09170, A0A372EJW1)
  (8S)-8-amino-7-oxononanoate + S-adenosyl-L-methionine = S-adenosyl-4-methylsulfanyl-2-oxobutanoate + (7R,8S)-7,8-diammoniononanoate [RHEA:16861]

Sub-pathway: biotin from 7,8-diaminononanoate
Step 1 of 2: dethiobiotin synthase (EC 6.3.3.3). Genes: bioD (DY262_09180, A0A372EK34)
  (7R,8S)-7,8-diammoniononanoate + CO2 + ATP = (4R,5S)-dethiobiotin + ADP + phosphate + 3 H(+) [RHEA:15805]
Step 2 of 2: biotin synthase (EC 2.8.1.6). Genes: bioB (DY262_05420, A0A372ENR3)
  (4R,5S)-dethiobiotin + (sulfur carrier)-SH + 2 reduced [2Fe-2S]-[ferredoxin] + 2 S-adenosyl-L-methionine = (sulfur carrier)-H + biotin + 2 5'-deoxyadenosine + 2 L-methionine + 2 oxidized [2Fe-2S]-[ferredoxin] [RHEA:22060]

Not placed at a step:
Member: 8-amino-7-oxononanoate synthase (EC 2.3.1.47). Genes: bioF (DY262_09175, A0A372EJS0)
  6-carboxyhexanoyl-[ACP] + L-alanine + H(+) = (8S)-8-amino-7-oxononanoate + holo-[ACP] + CO2 [RHEA:42288]
